DUMP biosynthesis in Enterovibrio norvegicus FF-454

Class: Pyrimidine metabolism. Proteins placed by automatic annotation (unreviewed entries).

Sub-pathway: dUMP from dCTP (dUTP route)
Step 2 of 2: dUTP diphosphatase (EC 3.6.1.23). Genes: dut (A1OK_00225, A0A1E5CFV5)
  dUTP + H2O = dUMP + diphosphate + H(+) [RHEA:10248]
